Organism: Mycetocola manganoxydans. Proteins placed by automatic annotation (unreviewed entries).

Sub-pathway: XMP from IMP
Step 1 of 1: IMP dehydrogenase (EC 1.1.1.205). Genes: guaB (D9V29_06265, A0A3L6ZWG3)
  IMP + NAD(+) + H2O = XMP + NADH + H(+) [RHEA:11708]

Pathway: XMP biosynthesis via de novo pathway (purine metabolism) in Mycetocola manganoxydans.
